# Protein export - Oceanobacillus kimchii
KEGG pathway okm03060
Organism: Oceanobacillus kimchii (Prokaryotes > Bacteria > Bacilli > Oceanobacillus)
Derived from the reference map by orthology, which does not show that the pathway is active here.
Only part of this genome's gene assignments is listed here.
Class: Genetic Information Processing > Folding, sorting and degradation

Genes:
* secE (ACN6MR_18870): preprotein translocase subunit SecE [K03073]
* secG (ACN6MR_12530): preprotein translocase subunit SecG [K03075]
* secY (ACN6MR_19040): preprotein translocase subunit SecY [K03076]
* lepB (ACN6MR_05630): signal peptidase I [K03100; EC 3.4.21.89]
* lepB (ACN6MR_06895): signal peptidase I [K03100; EC 3.4.21.89]
* lepB (ACN6MR_07615): signal peptidase I [K03100; EC 3.4.21.89]
* lspA (ACN6MR_07350): signal peptidase II [K03101; EC 3.4.23.36]
* lspA (ACN6MR_20970): signal peptidase II [K03101; EC 3.4.23.36]
* ffh (ACN6MR_07580): signal recognition particle subunit SRP54 [K03106; EC 3.6.5.4]
* ftsY (ACN6MR_07570): fused signal recognition particle receptor [K03110]
* tatC (ACN6MR_08670): sec-independent protein translocase protein TatC [K03118]
* yajC (ACN6MR_10190): preprotein translocase subunit YajC [K03210]
* yidC (ACN6MR_18260): YidC/Oxa1 family membrane protein insertase [K03217]
* secDF (ACN6MR_10165): SecD/SecF fusion protein [K12257]
